MapMan bin: Phytohormone action > auxin > perception and signal transduction > transcriptional co-repressor (TPL/TPR)
Species: Oryza sativa ssp. japonica
Database: MapMan bin assignment (PLAZA 5.0)
Identifier: 11.2.2.3
Parent bin: Phytohormone action > auxin > perception and signal transduction

Genes assigned to this bin (3):
- LOC4344728 (protein TOPLESS-RELATED PROTEIN 2-like)
- LOC4327709 (protein TPR1-like)
- TPR3 (protein TPR3-like)
